One subsystem of 319707.12 (emmamglass/ProbioticsAndWomensHealth), a genome-scale metabolic model of Mycolicibacterium aubagnense: 33 reactions and 60 genes.
The model file names no subsystems; reactions are grouped by the subsystem or pathway that their identifiers have in BiGG, VMH, KEGG or MetaCyc, so a group may be only a fragment of its pathway.
The model names genes by KEGG entries, such as pmad:BAY61_13365. These are probably homologs, not this organism's own genes.

1. choline,reduced-ferredoxin:oxygen oxidoreductase, EC 1.14.15.7
   Choline + O2 + 2 H+ + 2 Reducedferredoxin ⇌ 2 H2O + Betaine aldehyde + 2 Oxidizedferredoxin  (cytosol)
   Genes: pmad:BAY61_13365 or mvq:MYVA_5444 or mav:MAV_5278

2. Betaine-Aldehyde Dehydrogenase, EC 1.2.1.8
   Betaine aldehyde + H2O + NAD ⇌ BET + NADH + 2 H+  (cytosol)
   Genes: azc:AZC_1184 or mgo:AFA91_30630 or hdi:HDIA_4710 or mjl:Mjls_2499 or mche:BB28_21650 or apra:G3A50_06285 or aace:A0U92_04600 or anc:GBB76_09075

3. P-Cumic Alcohol:Nadp+ Oxidoreductase, EC 1.2.1.8
   H2O + NADP + Betaine aldehyde ⇌ NADPH + 2 H+ + BET  (cytosol)
   Genes: azc:AZC_1184 or mgo:AFA91_30630 or hdi:HDIA_4710 or mjl:Mjls_2499 or mche:BB28_21650 or apra:G3A50_06285 or aace:A0U92_04600 or anc:GBB76_09075

4. betaine aldehyde:oxygen oxidoreductase, EC 1.1.3.17
   H2O + O2 + Betaine aldehyde → H2O2 + H+ + BET  (cytosol)
   Genes: gpo:GPOL_c02820

5. D-Glycerate Dehydrogenase, EC 1.1.1.26, 1.1.1.29, 1.1.1.81
   Glycerate + NAD ⇌ Hydroxypyruvate + NADH + H+  (cytosol)
   Genes: mfj:MFLOJ_30330

6. Creatine amidinohydrolase, EC 3.5.3.3
   Creatine + H2O → Urea + Sarcosine  (cytosol)
   Genes: mamo:A6B35_32655 or rxy:Rxyl_0461 or rsh:Rsph17029_0398

7. SARCOX-RXN, EC 1.5.3.1
   Sarcosine + H2O + O2 → Glycine + H2O2 + Formaldehyde  (cytosol)
   Genes: aer:AERYTH_01990 or mdx:BTO20_27665 or mdx:BTO20_27660 or mdx:BTO20_27650 or mdx:BTO20_27655 or mdx:BTO20_03290

8. 5,10-Methylenetetrahydrofolate:glycine hydroxymethyltransferase, EC 2.1.2.1
   L-Serine + Tetrahydrofolate ⇌ H2O + Glycine + 5-10-Methylenetetrahydrofolate  (cytosol)
   Genes: mva:Mvan_4656 or rop:ROP_14970 or aji:C0Z10_10315

9. Rxn0-5234.M.Chlamyexp.L-Allo-Threonine, EC 4.1.2.48, 4.1.2.49, 4.1.2.5
   L-Allothreonine ⇌ Glycine + Acetaldehyde  (cytosol)
   Genes: mll:B1R94_10195

10. Threonine Aldolase, EC 4.1.2.5
   L-Threonine ⇌ Glycine + Acetaldehyde  (cytosol)
   Genes: mll:B1R94_10195

11. Glycine-Cleavage Complex (Lipoylprotein), Mitochondrial, EC 1.4.4.2
   Glycine + H+ + Lipoylprotein ⇌ CO2 + S-Aminomethyldihydrolipoylprotein  (cytosol)
   Genes: mgro:FZ046_19865

12. S-Aminomethyldihydrolipoylprotein:(6S)-Tetrahydrofolate Aminomethyltransferase (Ammonia-Forming), EC 2.1.2.10
   S-Aminomethyldihydrolipoylprotein + Tetrahydrofolate ⇌ NH3 + 5-10-Methylenetetrahydrofolate + Dihydrolipolprotein  (cytosol)
   Genes: mop:Mesop_5745 or myv:G155_18300 or mmas:MYMAC_006077

13. dihydrolipoylprotein:NAD+ oxidoreductase, EC 1.8.1.4
   Dihydrolipolprotein + NAD ⇌ Lipoylprotein + NADH + H+  (cytosol)
   Genes: myn:MyAD_05160 or lil:LA_2115 or aak:AA2016_3784 or cthm:CFE_2278 or sace:GIY23_15780

14. D-Serine Ammonia-Lyase, EC 4.3.1.18
   D-Serine → NH3 + Pyruvate  (cytosol)
   Genes: nak:EH165_00430

15. L-O-Phosphoserine phosphohydrolase, EC 3.1.3.3
   phosphoserine + H2O → Phosphate + L-Serine  (cytosol)
   Genes: mauu:NCTC10437_01935

16. Cdp-Diacylglycerol:L-Serine 3-Phosphatidyltransferase, EC 2.7.8.8
   L-Serine + CDP-diacylglycerol ⇌ ps_BS + CMP + H+  (cytosol)
   Genes: mgro:FZ046_09365

17. L-Serine Ammonia-Lyase, EC 4.2.1.13, 4.3.1.17, 4.3.1.19
   L-Serine → NH3 + Pyruvate  (cytosol)
   Genes: mdx:BTO20_32595 or rop:ROP_15050 or mcb:Mycch_2505

18. Tryptophan Synthase, EC 4.2.1.20
   L-Serine + Indoleglycerol phosphate ⇌ H2O + L-Tryptophan + Glyceraldehyde3-phosphate  (cytosol)
   Genes: msp:Mspyr1_29420 or mgo:AFA91_23765

19. L-Serine Hydro-Lyase (Adding Hydrogen Sulfide, L-Cysteine-Forming), EC 4.2.1.22
   L-Serine + H+ + H2S ⇌ H2O + L-Cysteine  (cytosol)
   Genes: mcb:Mycch_4087

20. CYSTATHIONINE-BETA-SYNTHASE-RXN, EC 4.2.1.22
   L-Serine + Homocysteine ⇌ H2O + (2R)-2-azaniumyl-4-{[(2R)-2-azaniumyl-2-carboxylatoethyl]sulfanyl}butanoate  (cytosol)
   Genes: mcb:Mycch_4087

21. R09800, EC 3.5.4.44
   Ectoine + H2O ⇌ (2S)-2-acetamido-4-aminobutanoate  (cytosol)
   Genes: aaci:ASQ49_06565 or och:CES85_4623

22. Aminoacetone:Oxygen Oxidoreductase(Deaminating), EC 1.4.3.21, 1.4.3.4
   Aminoacetone + H2O + O2 → NH3 + H2O2 + 2-Oxopropanal  (cytosol)
   Genes: miz:BAB75_24075 or mdx:BTO20_29515 or mft:XA26_34530

23. Aspartate Kinase, EC 2.7.2.4
   ATP + L-Aspartate ⇌ ADP + 4-Phospho-L-aspartate  (cytosol)
   Genes: mdx:BTO20_03065

24. Aspartate-Semialdehyde Dehydrogenase, EC 1.2.1.11
   4-Phospho-L-aspartate + NADPH + H+ ⇌ L-Aspartate4-semialdehyde + NADP + Phosphate  (cytosol)
   Genes: kci:CKCE_0405 or mgo:AFA91_03490

25. Homoserine Dehydrogenase, EC 1.1.1.3
   NAD + L-Homoserine ⇌ NADH + H+ + L-Aspartate4-semialdehyde  (cytosol)
   Genes: myv:G155_21380

26. Homoserine Dehydrogenase, EC 1.1.1.3
   NADP + L-Homoserine ⇌ NADPH + H+ + L-Aspartate4-semialdehyde  (cytosol)
   Genes: myv:G155_21380

27. Cystathionine gamma-lyase, EC 4.4.1.1
   H2O + Cystathionine → NH3 + L-Cysteine + 2-Oxobutyrate  (cytosol)
   Genes: myv:G155_11520

28. ATP:L-homoserine O-phosphotransferase, EC 2.7.1.39
   ATP + L-Homoserine → ADP + H+ + O-Phospho-L-homoserine  (cytosol)
   Genes: mph:MLP_05920 or mgro:FZ046_25220

29. O-Phospho-L-homoserine phospho-lyase (adding water), EC 4.2.3.1, 4.2.99.2
   O-Phospho-L-homoserine + H2O → L-Threonine + Phosphate  (cytosol)
   Genes: myn:MyAD_19890 or vma:VAB18032_17130

30. L-serine dehydratase, EC 4.3.1.19
   L-Threonine → NH3 + 2-Oxobutyrate  (cytosol)
   Genes: mcb:Mycch_2505

31. 3Php Transaminase, EC 2.6.1.52
   2-Oxoglutarate + phosphoserine ⇌ 3-Phosphonooxypyruvate + L-Glutamate  (cytosol)
   Genes: myn:MyAD_22675

32. Phosphoglycerate Dehydrogenase, EC 1.1.1.95
   NAD + 3-Phosphoglycerate ⇌ NADH + H+ + 3-Phosphonooxypyruvate  (cytosol)
   Genes: mvq:MYVA_2015

33. Choline:oxygen 1-oxidoreductase, EC 1.1.3.17
   O2 + Choline → H2O2 + Betaine aldehyde  (cytosol)
   Genes: gpo:GPOL_c02820

Subsystem: Glycine, serine and threonine metabolism